Salicylic acid signaling

Organism: Chlamydomonas reinhardtii
Source: Plant Reactome R-CRE-6788019

Inferred computationally, by protein orthology, from the curated rice pathway; names of forms and residue numbers follow that pathway's proteins.

Part of: Hormone signaling, transport, and metabolism

Steps (the source gives no order):

Reaction 1: SA binds and activates OsMPK6
Equation: ST + CHLRE_12g509001v5 → activated MPK6
Location: cytosol
Where:
  ST = salicylate
  activated MPK6 = complex of ST, CHLRE_12g509001v5

Reaction 2: Homologous recombiantion DNA repair (RAD51)
Equation: CHLRE_14g622850v5 + DNA breakage → Homologous recombination/ DNA repair
Location: nucleoplasm
Positive regulators: salicylate

Genes (2): CHLRE_12g509001v5, CHLRE_14g622850v5